Tyrosine, Tryptophan, and Phenylalanine Metabolism in Snodgrassella alvi wkB2
Subsystem of EMBL GEMs Snodgrassella alvi wkB2, a genome-scale metabolic model of Snodgrassella alvi wkB2. It holds 19 reactions and 21 genes.
The model file names no subsystems; reactions are grouped by the subsystem or pathway that their identifiers have in BiGG, VMH, KEGG or MetaCyc, so a group may be only a fragment of its pathway.

1. 3-deoxy-D-arabino-heptulosonate 7-phosphate synthetase (DDPA), EC 2.5.1.54
   D-Erythrose 4-phosphate + H2O + Phosphoenolpyruvate -> 2-Dehydro-3-deoxy-D-arabino-heptonate 7-phosphate + Phosphate  (cytosol)
   Genes: aroG [WP_025329681_1] or SALWKB2_RS05995 [WP_025330775_1]

2. 3-dehydroquinate synthase (DHQS), EC 4.2.3.4
   2-Dehydro-3-deoxy-D-arabino-heptonate 7-phosphate -> 3-Dehydroquinate + Phosphate  (cytosol)
   Genes: aroB [WP_025331042_1]

3. 3-dehydroquinate dehydratase, irreversible (DHQTi), EC 4.2.1.10
   3-Dehydroquinate -> 3-Dehydroshikimate + H2O  (cytosol)
   Genes: aroQ [WP_025331182_1]

4. Shikimate dehydrogenase (SHK3Dr), EC 1.1.1.282
   3-Dehydroshikimate + H+ + NADPH <-> NADP+ + Shikimate  (cytosol)
   Genes: aroE [WP_025330384_1]

5. Shikimate kinase (SHKK), EC 2.7.1.71
   ATP + Shikimate -> ADP + H+ + Shikimate 5-phosphate  (cytosol)
   Genes: WP_025331041.1

6. 3-phosphoshikimate 1-carboxyvinyltransferase (PSCVT), EC 2.5.1.19
   Phosphoenolpyruvate + Shikimate 5-phosphate <-> 5-O-(1-Carboxyvinyl)-3-phosphoshikimate + Phosphate  (cytosol)
   Genes: SALWKB2_RS09100 [WP_025331364_1] or aroA [WP_038648882_1]

7. Chorismate synthase (CHORS), EC 4.2.3.5
   5-O-(1-Carboxyvinyl)-3-phosphoshikimate -> Chorismate + Phosphate  (cytosol)
   Genes: aroC [WP_025330980_1]

8. Anthranilate synthase (ANS), EC 4.1.3.27
   Chorismate + L-Glutamine -> Anthranilate + L-Glutamate + H+ + Pyruvate  (cytosol)
   Genes: trpE [WP_025329916_1] and SALWKB2_RS05550 [WP_025330688_1]

9. Anthranilate phosphoribosyltransferase (ANPRT), EC 2.4.2.18
   Anthranilate + 5-Phospho-alpha-D-ribose 1-diphosphate -> Diphosphate + N-(5-Phospho-D-ribosyl)anthranilate  (cytosol)
   Genes: trpD [WP_025330687_1]

10. Phosphoribosylanthranilate isomerase (irreversible) (PRAIi), EC 5.3.1.24
   N-(5-Phospho-D-ribosyl)anthranilate -> 1-(2-Carboxyphenylamino)-1-deoxy-D-ribulose 5-phosphate  (cytosol)
   Genes: SALWKB2_RS09155 [WP_025331374_1]

11. Indole-3-glycerol-phosphate synthase (IGPS), EC 4.1.1.48
   1-(2-Carboxyphenylamino)-1-deoxy-D-ribulose 5-phosphate + H+ -> C'-(3-Indolyl)-glycerol 3-phosphate + CO2 + H2O  (cytosol)
   Genes: trpC [WP_025330614_1]

12. Tryptophan synthase (indoleglycerol phosphate) (TRPS1), EC 4.2.1.20
   C'-(3-Indolyl)-glycerol 3-phosphate + L-Serine -> Glyceraldehyde 3-phosphate + H2O + L-Tryptophan  (cytosol)
   Genes: trpB [WP_025331372_1] and trpA [WP_038649010_1]

13. Tryptophan synthase (indoleglycerol phosphate) (TRPS3), EC 4.2.1.20
   C'-(3-Indolyl)-glycerol 3-phosphate -> Glyceraldehyde 3-phosphate + Indole  (cytosol)
   Genes: trpA [WP_038649010_1]

14. Tryptophan synthase (indole) (TRPS2), EC 4.2.1.20
   Indole + L-Serine -> H2O + L-Tryptophan  (cytosol)
   Genes: trpB [WP_025331372_1]

15. Phenylalanine transaminase (PHETA1), EC 2.6.1.9
   2-Oxoglutarate + L-Phenylalanine <-> L-Glutamate + Phenylpyruvate  (cytosol)
   Genes: WP_025329825.1 or WP_025329904.1 or SALWKB2_RS06320 [WP_025330837_1] or SALWKB2_RS07455 [WP_025331044_1]

16. Tyrosine transaminase (TYRTA), EC 2.6.1.1, 2.6.1.5, 2.6.1.57
   2-Oxoglutarate + L-Tyrosine <-> 3-(4-Hydroxyphenyl)pyruvate + L-Glutamate  (cytosol)
   Genes: WP_025329825.1 or WP_025329904.1 or SALWKB2_RS07455 [WP_025331044_1]

17. Chorismate mutase (CHORM), EC 5.4.99.5
   Chorismate -> Prephenate  (cytosol)
   Genes: pheA [WP_025331351_1]

18. Prephenate dehydrogenase (PPND), EC 1.3.1.12
   NAD+ + Prephenate -> 3-(4-Hydroxyphenyl)pyruvate + CO2 + NADH  (cytosol)
   Genes: SALWKB2_RS09100 [WP_025331364_1]

19. Prephenate dehydratase (PPNDH), EC 4.2.1.91
   H+ + Prephenate -> CO2 + H2O + Phenylpyruvate  (cytosol)
   Genes: pheA [WP_025331351_1]

Genes: trpD, trpE, SALWKB2_RS05550, pheA, aroC, aroG, SALWKB2_RS05995, aroB, aroQ, trpC, WP_025329825.1, WP_025329904.1, SALWKB2_RS06320, SALWKB2_RS07455, SALWKB2_RS09100, SALWKB2_RS09155, aroA, aroE, WP_025331041.1, trpB, trpA